Organism: Pogona vitticeps. Proteins placed by automatic annotation (unreviewed entries).

Member: molybdopterin synthase sulfurtransferase (EC 2.8.1.11); molybdopterin-synthase adenylyltransferase (EC 2.7.7.80). Genes: MOCS3 (A0A6J0SK03)
  [molybdopterin-synthase sulfur-carrier protein]-C-terminal Gly-Gly-AMP + S-sulfanyl-L-cysteinyl-[cysteine desulfurase] + AH2 = [molybdopterin-synthase sulfur-carrier protein]-C-terminal-Gly-aminoethanethioate + L-cysteinyl-[cysteine desulfurase] + A + AMP + 2 H(+) [RHEA:48612]
  [molybdopterin-synthase sulfur-carrier protein]-C-terminal Gly-Gly + ATP + H(+) = [molybdopterin-synthase sulfur-carrier protein]-C-terminal Gly-Gly-AMP + diphosphate [RHEA:43616]
Other members. Genes: LOC110070791 (A0A6J0SCQ7), CTU2 (A0A6J0TAF4), URM1 (A0A6J0TPJ9), ELP4 (A0A6J0TRT5), ELP6 (A0A6J0U7J1), ELP1 (A0A6J0UVA4), LOC110088168 (A0A6J0V1E6)

Pathway: 5-methoxycarbonylmethyl-2-thiouridine-tRNA biosynthesis (trna modification) in Pogona vitticeps.
